Organism: Halosaccharopolyspora lacisalsi. Proteins placed by automatic annotation (unreviewed entries).

Member: coproporphyrinogen III oxidase (coproporphyrin-forming) (EC 1.3.3.15). Genes: FHX42_003076 (A0A839DXW0)
  coproporphyrinogen III + 3 O2 = coproporphyrin III + 3 H2O2 [RHEA:43436]
Member: coproporphyrin ferrochelatase (EC 4.99.1.9). Genes: cpfC (FHX42_002078, A0A839DZT6)
  Fe-coproporphyrin III + 2 H(+) = coproporphyrin III + Fe(2+) [RHEA:49572]

Pathway: protoheme biosynthesis (porphyrin-containing compound metabolism) in Halosaccharopolyspora lacisalsi.
